Pathway: Protein digestion and absorption - Pongo abelii (Sumatran orangutan)
KEGG pathway pon04974
Organism: Pongo abelii (Sumatran orangutan) (Eukaryotes > Animals > Mammals > Primates)
Derived from the reference map by orthology, which does not show that the pathway is active here.
Class: Organismal Systems > Digestive system

Protein is a dietary component essential for nutritional homeostasis in humans. Normally, ingested protein undergoes a complex series of degradative processes following the action of gastric, pancreatic and small intestinal enzymes. The result of this proteolytic activity is a mixture of amino acids and small peptides. Amino acids (AAs) are transported into the enterocyte (intestinal epithelial cell) by a variety of AA transporters that are specific for cationic (basic) AA, neutral AA, and anionic (acidic) AA. Small peptides are absorbed into enterocytes by the PEPT1 transporter. Inside enterocytes peptides are hydrolyzed, and the resulting amino acids are released together with those absorbed by AA transporters into blood via multiple, basolateral, AA transporters. Hydrolysis-resistant peptides, however, are transported out of the cells by a basolateral peptide transporter that has not been identified molecularly.

Interactions and regulation (reference wiring, genes placed by orthology):
Hydrochloric acid activates PG group (PG, 100443904 [PGA], 100454826 [PGA], 112131841 [PGA], 129048592 [PGA], 129048851 [PGA], 129388378 [PGA]).

Genes:
DPP4 (100173322): dipeptidyl peptidase 4 [K01278; EC 3.4.14.5]
PRCP (100172335): lysosomal Pro-X carboxypeptidase precursor [K01285; EC 3.4.16.2]
CPB1 (100434248): carboxypeptidase B [K01291; EC 3.4.17.2]
CPA2 (100458672): carboxypeptidase A2 isoform X1 [K01298; EC 3.4.17.15]
CPB2 (100452501): carboxypeptidase B2 [K01300; EC 3.4.17.20]
100434840: chymotrypsinogen B isoform X1 [K01310; EC 3.4.21.1]
100447221: chymotrypsinogen B-like [K01310; EC 3.4.21.1]
PRSS3 (100431404): LOW QUALITY PROTEIN: trypsin-3 [K01312; EC 3.4.21.4]
100443026: trypsin-1 isoform X2 [K01312; EC 3.4.21.4]
PRSS2 (100443647): trypsin-2 isoform X1 [K01312; EC 3.4.21.4]
100444247: trypsin-1 [K01312; EC 3.4.21.4]
100452346: putative trypsin-6 isoform X3 [K01312; EC 3.4.21.4]
100456382: LOW QUALITY PROTEIN: trypsin-like [K01312; EC 3.4.21.4]
112128522: trypsin-2-like [K01312; EC 3.4.21.4]
112134307: trypsin-2-like isoform X1 [K01312; EC 3.4.21.4]
CELA3B (100439784): chymotrypsin-like elastase family member 3B [K01345; EC 3.4.21.70]
CELA3A (103888935): chymotrypsin-like elastase family member 3A [K01345; EC 3.4.21.70]
129047270: pancreatic endopeptidase E [K01345; EC 3.4.21.70]
100435271: chymotrypsin-like elastase family member 2A [K01346; EC 3.4.21.71]
100461933: chymotrypsin-like elastase family member 2B [K01346; EC 3.4.21.71]
CELA2A (100462303): chymotrypsin-like elastase family member 2A [K01346; EC 3.4.21.71]
MME (100173750): neprilysin [K01389; EC 3.4.24.11]
MEP1A (100456833): meprin A subunit alpha isoform X2 [K01395; EC 3.4.24.18]
FXYD2 (129047407): LOW QUALITY PROTEIN: sodium/potassium-transporting ATPase subunit gamma [K01538]
ATP1A2 (100172203): sodium/potassium-transporting ATPase subunit alpha-2 [K01539; EC 7.2.2.13]
ATP1A1 (100174388): sodium/potassium-transporting ATPase subunit alpha-1 [K01539; EC 7.2.2.13]
ATP1A3 (100440055): sodium/potassium-transporting ATPase subunit alpha-3 isoform X1 [K01539; EC 7.2.2.13]
ATP1A4 (100451523): sodium/potassium-transporting ATPase subunit alpha-4 isoform X1 [K01539; EC 7.2.2.13]
ATP1B1 (100173011): sodium/potassium-transporting ATPase subunit beta-1 [K01540]
ATP1B2 (100434842): sodium/potassium-transporting ATPase subunit beta-2 [K01540]
ATP1B4 (100440451): protein ATP1B4 isoform X1 [K01540]
ATP1B3 (100447776): sodium/potassium-transporting ATPase subunit beta-3 isoform X1 [K01540]
KCNE3 (100433934): potassium voltage-gated channel Isk-related subfamily E member 3 [K04897]
KCNK5 (100436248): potassium channel subfamily K member 5 [K04916]
KCNQ1 (100462626): potassium voltage-gated channel KQT-like subfamily member 1 [K04926]
KCNN4 (100431607): intermediate conductance calcium-activated potassium channel protein 4 isoform X1 [K04945]
KCNJ13 (100440419): potassium inwardly-rectifying channel subfamily J member 13 [K05006]
SLC6A19 (100173524): sodium-dependent neutral amino acid transporter B(0)AT1 [K05334]
SLC1A1 (100449997): solute carrier family 1 (neuronal/epithelial high affinity glutamate transporter), member 1 [K05612]
SLC1A5 (100448754): solute carrier family 1 (neutral amino acid transporter), member 5 [K05616]
SLC8A1 (100172867): sodium/calcium exchanger 1 precursor [K05849]
SLC8A2 (100455240): sodium/calcium exchanger 2 isoform X1 [K05849]
SLC8A3 (100461670): sodium/calcium exchanger 3 isoform X1 [K05849]
PG (100271705): pepsinogen A precursor [K06002; EC 3.4.23.1]
PG (100294580): pepsinogen A precursor [K06002; EC 3.4.23.1]
100443904: LOW QUALITY PROTEIN: pepsin A-3 [K06002; EC 3.4.23.1]
100454826: pepsin A-5-like [K06002; EC 3.4.23.1]
112131841: pepsin A-4-like [K06002; EC 3.4.23.1]
129048592: pepsin A [K06002; EC 3.4.23.1]
129048851: pepsin A [K06002; EC 3.4.23.1]
129388378: pepsin A [K06002; EC 3.4.23.1]
COL1A1 (100438152): collagen alpha-1(I) chain [K06236]
COL1A2 (100439107): collagen alpha-2(I) chain isoform X2 [K06236]
COL4A4 (100443710): collagen alpha-4(IV) chain isoform X2 [K06237]
COL4A3 (100444077): collagen alpha-3(IV) chain isoform X1 [K06237]
COL4A1 (100444160): collagen alpha-1(IV) chain [K06237]
COL4A2 (100444523): collagen alpha-2(IV) chain isoform X1 [K06237]
COL4A6 (100457450): collagen alpha-6(IV) chain isoform X2 [K06237]
COL4A5 (100457807): collagen alpha-5(IV) chain isoform X1 [K06237]
COL6A5 (100431604): collagen alpha-5(VI) chain [K06238]
COL6A6 (100434628): collagen alpha-6(VI) chain [K06238]
COL6A3 (100459849): collagen alpha-3(VI) chain isoform X1 [K06238]
COL6A1 (100460129): collagen alpha-1(VI) chain [K06238]
COL6A2 (100461602): collagen alpha-2(VI) chain isoform X1 [K06238]
100461955: collagen alpha-4(VI) chain-like [K06238]
SLC3A2 (100172374): amino acid transporter heavy chain SLC3A2 [K06519]
COL18A1 (100457565): collagen alpha-1(XVIII) chain isoform X1 [K06823]
COL17A1 (100452122): collagen type XVII alpha [K07603]
COL9A3 (100431991): LOW QUALITY PROTEIN: collagen alpha-3(IX) chain [K08131]
COL9A2 (100445025): collagen alpha-2(IX) chain [K08131]
COL9A1 (100446946): collagen alpha-1(IX) chain isoform X1 [K08131]
COL12A1 (100461480): collagen type XII alpha [K08132]
COL14A1 (100437659): collagen type XIV alpha [K08133]
COL15A1 (100450503): collagen type XV alpha [K08135]
SLC16A10 (100437520): MFS transporter, MCT family, solute carrier family 16 (monocarboxylic acid transporters), member 10 [K08187]
MEP1B (100461703): meprin A subunit beta isoform X1 [K08606; EC 3.4.24.63]
CPA1 (100460151): carboxypeptidase A1 [K08779; EC 3.4.17.1]
CPA3 (100431233): mast cell carboxypeptidase A [K08780; EC 3.4.17.1]
ACE2 (100171441): angiotensin-converting enzyme 2 precursor [K09708; EC 3.4.17.23]
SLC9A3 (100456947): sodium/hydrogen exchanger 3 isoform X1 [K12040]
SLC7A8 (100172820): solute carrier family 7 (L-type amino acid transporter), member 8 [K13781]
SLC7A7 (100171509): solute carrier family 7 (L-type amino acid transporter), member 7 [K13867]
SLC7A9 (100435972): solute carrier family 7 (L-type amino acid transporter), member 9/15 [K13868]
SLC15A1 (100450526): solute carrier family 15 (oligopeptide transporter), member 1 [K14206]
SLC38A2 (100452009): solute carrier family 38 (sodium-coupled neutral amino acid transporter), member 2 [K14207]
XPNPEP2 (100431631): xaa-Pro aminopeptidase 2 [K14208; EC 3.4.11.9]
SLC36A2 (100173183): proton-coupled amino acid transporter 2 [K14209]
SLC36A4 (100431675): neutral amino acid uniporter 4 isoform X1 [K14209]
SLC36A3 (100442156): proton-coupled amino acid transporter 3 isoform X4 [K14209]
SLC36A1 (100442765): proton-coupled amino acid transporter 1 isoform X1 [K14209]
SLC3A1 (100442610): solute carrier family 3 (neutral and basic amino acid transporter), member 1 [K14210]
ELN (100433764): elastin [K14211]
COL13A1 (100458326): collagen alpha-1(XIII) chain isoform X1 [K16617]
COL7A1 (100454508): collagen type VII alpha [K16628]
COL21A1 (100434396): collagen type XXI alpha [K16629]
COL22A1 (100442924): collagen type XXII alpha [K16630]
COL10A1 (100449272): collagen type X alpha [K19479]
COL2A1 (100433193): collagen alpha-1(II) chain isoform X2 [K19719]
COL3A1 (100457897): collagen alpha-1(III) chain [K19720]
COL5A3 (100433115): collagen alpha-3(V) chain isoform X1 [K19721]
COL5A1 (100434171): collagen alpha-1(V) chain isoform X1 [K19721]
COL11A2 (100435198): collagen alpha-2(XI) chain isoform X1 [K19721]
COL24A1 (100444661): collagen alpha-1(XXIV) chain [K19721]
COL27A1 (100447831): collagen alpha-1(XXVII) chain isoform X1 [K19721]
COL11A1 (100450166): collagen alpha-1(XI) chain isoform X1 [K19721]
COL5A2 (100457541): collagen alpha-2(V) chain [K19721]
COL8A1 (100435832): collagen type VIII alpha [K23455]
COL8A2 (100438329): collagen type VIII alpha [K23455]
COL28A1 (100451723): collagen alpha-1(XXVIII) chain [K23619]
COL16A1 (100445633): collagen type XVI alpha [K24339]
COL19A1 (100448308): collagen alpha-1(XIX) chain [K24340]
COL23A1 (100444227): collagen alpha-1(XXIII) chain [K24355]
COL25A1 (100449602): collagen alpha-1(XXV) chain isoform X1 [K24356]
COL20A1 (100434507): collagen type XX alpha [K24357]
COL26A1 (100441322): collagen alpha-1(XXVI) chain isoform X1 [K24358]
